Ubiquinone and other terpenoid-quinone biosynthesis in Propionibacterium freudenreichii ERR2221306
Subsystem of AGORA2 Propionibacterium freudenreichii ERR2221306, a genome-scale metabolic model of Propionibacterium freudenreichii ERR2221306, version 2.01. It holds 23 reactions and 6 genes.
Reactions are grouped by the subsystem they have in other AGORA2 strains.

reaction | equation | compartment | EC | gene rule | PMID
Chorismate pyruvate lyase | chorismate → 4-hydroxybenzoate + Pyruvate | cytoplasm | 4.1.3.40 | - | -
Hydroxybenzoate octaprenyltransferase | 4-hydroxybenzoate + all-trans-Octaprenyl diphosphate → 3-Octaprenyl-4-hydroxybenzoate + Diphosphate | cytoplasm | 2.5.1.39 | - | -
Octaprenyl-hydroxybenzoate decarboxylase | 3-Octaprenyl-4-hydroxybenzoate + H+ → 2-Octaprenylphenol + CO2 | cytoplasm | 4.1.1.- | - | -
2-Octaprenylphenol hydroxylase (anaerobic) | 2-Octaprenylphenol + 2 ATP + 3 H2O + NAD+ → 2-Octaprenyl-6-hydroxyphenol + 2 ADP + 3 H+ + NADH + 2 phosphate | cytoplasm | - | - | -
2-octaprenyl-6-hydroxyphenol methylase | 2-Octaprenyl-6-hydroxyphenol + S-Adenosyl-L-methionine → 2-Octaprenyl-6-methoxyphenol + S-Adenosyl-L-homocysteine + H+ | cytoplasm | 2.1.1.222, 2.1.1.64 | - | -
2-octaprenyl-6-methoxyphenol hydroxylase (anaerobic) | 2-Octaprenyl-6-methoxyphenol + 2 ATP + 3 H2O + NAD+ → 2-Octaprenyl-6-methoxy-1,4-benzoquinol + 2 ADP + 3 H+ + NADH + 2 phosphate | cytoplasm | 1.14.13.- | - | -
2-Octaprenyl-6-methoxy-benzoquinol methylase | 2-Octaprenyl-6-methoxy-1,4-benzoquinol + S-Adenosyl-L-methionine → 2-Octaprenyl-3-methyl-6-methoxy- 1,4-benzoquinol + S-Adenosyl-L-homocysteine + H+ | cytoplasm | 2.1.1.201 | - | -
2-Octaprenyl-3-methyl-6-methoxy-1,4-benzoquinol hydroxylase (anaerobic) | 2-Octaprenyl-3-methyl-6-methoxy- 1,4-benzoquinol + 2 ATP + 3 H2O + NAD+ → 2-Octaprenyl-3-methyl-5-hydroxy-6-methoxy-1,4-benzoquinol + 2 ADP + 3 H+ + NADH + 2 phosphate | cytoplasm | 1.14.13.- | - | -
3-Dimethylubiquinonol 3-methyltransferase | 2-Octaprenyl-3-methyl-5-hydroxy-6-methoxy-1,4-benzoquinol + S-Adenosyl-L-methionine → S-Adenosyl-L-homocysteine + H+ + Ubiquinol-8 | cytoplasm | 2.1.1.64 | - | -
S-adenosylmethione,2-demthylmenaquinone methyltransferase (menaquinone 7) | S-Adenosyl-L-homocysteine + Menaquinol 7 + NADP+ → 2-Demethylmenaquinone 7 + S-Adenosyl-L-methionine + NADPH | cytoplasm | - | - | -
1,4-dihydroxy-2-naphthoate polyprenyltransferase | 2-Demethylmenaquinone 7 + CO2 + NADH + Diphosphate → 1,4-Dihydroxy-2-naphthoate + all-trans-Heptaprenyl diphosphate + NAD+ | cytoplasm | 2.5.1.74 | - | -
1,4-dihydroxy-2-naphthoate octaprenyltransferase | 1,4-Dihydroxy-2-naphthoate + all-trans-Octaprenyl diphosphate → 2-Demethylmenaquinone 8 + CO2 + H+ + Diphosphate | cytoplasm | - | - | -
S-adenosylmethione:2-demthylmenaquinone methyltransferase (menaquinone 8) | 2-Demethylmenaquinone 8 + S-Adenosyl-L-methionine ⇌ S-Adenosyl-L-homocysteine + H+ + Menaquinone 8 | cytoplasm | - | - | -
1,4-dihydroxy-2-naphthoate octaprenyltransferase | 1,4-Dihydroxy-2-naphthoate + H+ + all-trans-Octaprenyl diphosphate → 2-Demethylmenaquinol 8 + CO2 + Diphosphate | cytoplasm | 2.5.1.74 | - | -
S-adenosylmethione:2-demthylmenaquinole methyltransferase (menaquinone 8) | 2-Demethylmenaquinol 8 + S-Adenosyl-L-methionine → S-Adenosyl-L-homocysteine + H+ + Menaquinol 8 | cytoplasm | 2.1.1.163 | - | -
2 succinyl 6 hydroxy 2 4 cyclohexadiene 1 carboxylate synthase | 2-Oxoglutarate + H+ + Isochorismate ⇌ 2-Succinyl-6-hydroxy-2,4-cyclohexadiene-1-carboxylate + CO2 + Pyruvate | cytoplasm | 4.2.99.20, 2.2.1.9 | - | -
O-succinylbenzoate-CoA synthase | 2-Succinyl-6-hydroxy-2,4-cyclohexadiene-1-carboxylate → H2O + o-Succinylbenzoate | cytoplasm | 4.2.1.- | ERR2221306.contigs.RAST.CDS.1577 | -
o-succinylbenzoate-CoA ligase | ATP + CoA + o-Succinylbenzoate → AMP + Diphosphate + O-Succinylbenzoyl-CoA | cytoplasm | 6.2.1.26 | ERR2221306.contigs.RAST.CDS.1405 | -
1,4-dihydroxy-2-naphthoyl-CoA synthase | H+ + O-Succinylbenzoyl-CoA → 1,4-Dihydroxy-2-naphthoyl-CoA + H2O | cytoplasm | - | ERR2221306.contigs.RAST.CDS.1404 | -
1,4-dihydroxy-2-naphthoyl-CoA hydrolase | 1,4-Dihydroxy-2-naphthoyl-CoA + H2O → CoA + 1,4-Dihydroxy-2-naphthoate + H+ | cytoplasm | - | - | -
naphthoate synthase | O-Succinylbenzoyl-CoA → CoA + 1,4-Dihydroxy-2-naphthoate | cytoplasm | 4.1.3.36 | ERR2221306.contigs.RAST.CDS.1404 | -
isochorismate synthase | chorismate ⇌ Isochorismate | cytoplasm | 5.4.99.6 | ERR2221306.contigs.RAST.CDS.1406 or ERR2221306.contigs.RAST.CDS.2169 or ERR2221306.contigs.RAST.CDS.1406 or ERR2221306.contigs.RAST.CDS.2169 | -
2-succinyl-5-enolpyruvyl-6-hydroxy-3-cyclohexene-1-carboxylic-acid synthase | 2-Oxoglutarate + H+ + Isochorismate → 2-Succinyl-5-enolpyruvyl-6-hydroxy-3-cyclohexene-1-carboxylate + CO2 | cytoplasm | 2.2.1.9 | ERR2221306.contigs.RAST.CDS.1578 | -

Genes: ERR2221306.contigs.RAST.CDS.1404, ERR2221306.contigs.RAST.CDS.1406, ERR2221306.contigs.RAST.CDS.2169, ERR2221306.contigs.RAST.CDS.1578, ERR2221306.contigs.RAST.CDS.1405, ERR2221306.contigs.RAST.CDS.1577